AGORA2 Klebsiella oxytoca ERR2221400: Lipopolysaccharide biosynthesis
Organism: Klebsiella oxytoca ERR2221400
30 reactions and 20 genes.
Reactions are grouped by the subsystem they have in other AGORA2 strains.

1. 3-deoxy-D-manno-octulosonic-acid 8-phosphate synthease, reversible, EC 2.5.1.55
   D-Arabinose 5-phosphate + H2O + Phosphoenolpyruvate <=> 3-Deoxy-D-manno-octulosonate 8-phosphate + phosphate  (cytoplasm)
   Genes: ERR2221400.contigs.RAST.CDS.4952

2. 3-deoxy-manno-octulosonate-8-phosphatase, EC 3.1.3.45
   H2O + 3-Deoxy-D-manno-octulosonate 8-phosphate => 3-Deoxy-D-manno-2-octulosonate + phosphate  (cytoplasm)
   Genes: ERR2221400.contigs.RAST.CDS.1867

3. 3-deoxy-manno-octulosonate cytidylyltransferase, EC 2.7.7.38
   CTP + 3-Deoxy-D-manno-2-octulosonate => CMP-3-deoxy-D-manno-octulosonate + Diphosphate  (cytoplasm)
   Genes: ERR2221400.contigs.RAST.CDS.5505

4. 3-deoxy-D-manno-octulosonic acid transferase, EC 2.4.99.13
   CMP-3-deoxy-D-manno-octulosonate + KDO-lipid IV(A) <=> CMP + H+ + KDO(2)-lipid IV(A)  (cytoplasm)
   Genes: ERR2221400.contigs.RAST.CDS.5726

5. Endotoxin Synthesis (lauroyl transferase), EC 2.3.1.-
   Dodecanoyl-ACP (n-C12:0ACP) + KDO(2)-lipid IV(A) => acyl carrier protein + KDO(2)-lipid IV(A) with laurate  (cytoplasm)
   Genes: ERR2221400.contigs.RAST.CDS.5089 or ERR2221400.contigs.RAST.CDS.1268 or ERR2221400.contigs.RAST.CDS.3306

6. Endotoxin Synthesis (myristoyl transferase), EC 2.3.1.-
   KDO(2)-lipid IV(A) with laurate + Myristoyl-ACP (n-C14:0ACP) => acyl carrier protein + KDO(2)-lipid (A)  (cytoplasm)

7. heptosyltransferase I (LPS core synthesis), EC 2.4.1.-
   ADP-L-glycero-D-manno-heptose + KDO(2)-lipid (A) => ADP + H+ + heptosyl-kdo2-lipidA  (cytoplasm)
   Genes: ERR2221400.contigs.RAST.CDS.5717

8. heptosyltransferase II (LPS core synthesis), EC 2.4.1.-
   ADP-L-glycero-D-manno-heptose + heptosyl-kdo2-lipidA => ADP + H+ + heptosyl-heptosyl-kdo2-lipidA  (cytoplasm)
   Genes: ERR2221400.contigs.RAST.CDS.5716

9. LPS heptose kinase I (LPS core synthesis), EC 2.7.1.166
   ATP + heptosyl-heptosyl-kdo2-lipidA => ADP + H+ + phospho-heptosyl-heptosyl-kdo2-lipidA  (cytoplasm)

10. heptosyltransferase III (LPS core synthesis), EC 2.4.1.-
   ADP-L-glycero-D-manno-heptose + phospho-heptosyl-heptosyl-kdo2-lipidA => ADP + H+ + heptosyl-phospho-heptosyl-heptosyl-kdo2-lipidA  (cytoplasm)
   Genes: ERR2221400.contigs.RAST.CDS.5722

11. LPS heptose kinase II (LPS core synthesis), EC 2.7.1.167
   ATP + heptosyl-phospho-heptosyl-heptosyl-kdo2-lipidA => ADP + H+ + phospho-heptosyl-phospho-heptosyl-heptosyl-kdo2-lipidA  (cytoplasm)

12. 3-deoxy-D-manno-octulosonic acid transferase III (LPS core biosynthesis), EC 2.4.99.12
   CMP-3-deoxy-D-manno-octulosonate + phospho-heptosyl-phospho-heptosyl-heptosyl-kdo2-lipidA => CMP + H+ + kdo-phospho-heptosyl-phospho-heptosyl-heptosyl-kdo2-lipidA  (cytoplasm)
   Genes: ERR2221400.contigs.RAST.CDS.5718

13. rhamnosyltransferase I (LPS core biosynthesis), EC 2.4.1.-
   dTDP-L-rhamnose + kdo-phospho-heptosyl-phospho-heptosyl-heptosyl-kdo2-lipidA => dTDP + H+ + inner core oligosaccharide lipid A (E coli)  (cytoplasm)

14. glucosyltransferase I (LPS core synthesis), EC 2.4.1.-
   inner core oligosaccharide lipid A (E coli) + UDPglucose => glucosyl-inner core oligosaccharide lipid A + H+ + UDP  (cytoplasm)
   Genes: ERR2221400.contigs.RAST.CDS.5723

15. galactosyltransferase I (LPS core synthesis), EC 2.4.1.-
   glucosyl-inner core oligosaccharide lipid A + UDPglucose => galactosyl-glucosyl-inner core oligosaccharide lipid A + H+ + UDP  (cytoplasm)

16. glucosyltransferase II (LPS core synthesis), EC 2.4.1.-
   galactosyl-glucosyl-inner core oligosaccharide lipid A + UDPglucose => glucosyl-galactosyl-glucosyl-inner core oligosaccharide lipid A + H+ + UDP  (cytoplasm)

17. glucosyltransferase III (LPS core synthesis), EC 2.4.1.-
   glucosyl-galactosyl-glucosyl-inner core oligosaccharide lipid A + UDPglucose => glucosyl-glucosyl-galactosyl-glucosyl-inner core oligosaccharide lipid A + H+ + UDP  (cytoplasm)

18. heptosyltransferase IV (LPS core synthesis), EC 2.4.1.56
   ADP-L-glycero-D-manno-heptose + glucosyl-glucosyl-galactosyl-glucosyl-inner core oligosaccharide lipid A => ADP + core oligosaccharide lipid A + H+  (cytoplasm)

19. 3-deoxy-D-manno-octulosonic acid transferase, EC 2.4.99.12
   CMP-3-deoxy-D-manno-octulosonate + 2,3,23-Tetrakis(beta-hydroxymyristoyl)-D-glucosaminyl-1,6-beta-D-glucosamine 1,4-bisphosphate => CMP + H+ + KDO-lipid IV(A)  (cytoplasm)
   Genes: ERR2221400.contigs.RAST.CDS.5726

20. sedoheptulose 7-phosphate isomerase (reversible), EC 5.3.1.-
   Sedoheptulose 7-phosphate <=> D-Glycero-D-manno-heptose 7-phosphate  (cytoplasm)

21. D-glycero-D-manno-heptose 7-phosphate kinase, EC 2.7.1.167, 2.7.7.70
   ATP + D-Glycero-D-manno-heptose 7-phosphate => ADP + D-Glycero-D-manno-heptose 1,7-bisphosphate + H+  (cytoplasm)

22. D-glycero-D-manno-heptose 1,7-bisphosphate phosphatase, EC 3.1.3.82, 3.1.3.83
   D-Glycero-D-manno-heptose 1,7-bisphosphate + H2O => D-Glycero-D-manno-heptose 1-phosphate + phosphate  (cytoplasm)
   Genes: ERR2221400.contigs.RAST.CDS.2211

23. D-glycero-D-manno-hepose 1-phosphate adenyltransferase, EC 2.7.1.167, 2.7.7.70
   ATP + D-Glycero-D-manno-heptose 1-phosphate + H+ => ADP-D-glycero-D-manno-heptose + Diphosphate  (cytoplasm)

24. ADP-D-glycero-D-manno-heptose epimerase, EC 5.1.3.20
   ADP-D-glycero-D-manno-heptose => ADP-L-glycero-D-manno-heptose  (cytoplasm)
   Genes: ERR2221400.contigs.RAST.CDS.5715

25. dTDP-4-dehydrorhamnose reductase, reversible, EC 1.1.1.133
   dTDP-4-dehydro-6-deoxy-L-mannose(2-) + H+ + NADPH <=> dTDP-L-rhamnose + NADP+  (cytoplasm)
   Genes: ERR2221400.contigs.RAST.CDS.4133

26. UDP-3-O-acetylglucosamine deacetylase, EC 3.5.1.108
   H2O + UDP-3-O-(3-hydroxytetradecanoyl)-N-acetylglucosamine => Acetate + UDP-3-O-(3-hydroxytetradecanoyl)-D-glucosamine  (cytoplasm)
   Genes: ERR2221400.contigs.RAST.CDS.2083

27. UDP-3-O-(3-hydroxymyristoyl)glucosamine acyltransferase, EC 2.3.1.191
   (R)-3-Hydroxytetradecanoyl-[acyl-carrier protein] + UDP-3-O-(3-hydroxytetradecanoyl)-D-glucosamine => acyl carrier protein + H+ + UDP-2,3-bis(3-hydroxytetradecanoyl)glucosamine  (cytoplasm)
   Genes: ERR2221400.contigs.RAST.CDS.2188

28. Lipid A disaccaride synthase, EC 2.4.1.182
   2,3-Bis(3-hydroxytetradecanoyl)-beta-D-glucosaminyl 1-phosphate + UDP-2,3-bis(3-hydroxytetradecanoyl)glucosamine => H+ + Lipid A Disaccharide + UDP  (cytoplasm)
   Genes: ERR2221400.contigs.RAST.CDS.2191

29. Tetraacyldisaccharide 4kinase, EC 2.7.1.130
   ATP + Lipid A Disaccharide => ADP + H+ + 2,3,23-Tetrakis(beta-hydroxymyristoyl)-D-glucosaminyl-1,6-beta-D-glucosamine 1,4-bisphosphate  (cytoplasm)
   Genes: ERR2221400.contigs.RAST.CDS.5502

30. UDP-sugar hydrolase, EC 3.6.1.45
   H2O + UDP-2,3-bis(3-hydroxytetradecanoyl)glucosamine => 2 H+ + 2,3-Bis(3-hydroxytetradecanoyl)-beta-D-glucosaminyl 1-phosphate + UMP  (cytoplasm)
   Genes: ERR2221400.contigs.RAST.CDS.3434

Genes: ERR2221400.contigs.RAST.CDS.5715, ERR2221400.contigs.RAST.CDS.5726, ERR2221400.contigs.RAST.CDS.5089, ERR2221400.contigs.RAST.CDS.1268, ERR2221400.contigs.RAST.CDS.3306, ERR2221400.contigs.RAST.CDS.5723, ERR2221400.contigs.RAST.CDS.2211, ERR2221400.contigs.RAST.CDS.5717, ERR2221400.contigs.RAST.CDS.5716, ERR2221400.contigs.RAST.CDS.5722, ERR2221400.contigs.RAST.CDS.5505, ERR2221400.contigs.RAST.CDS.1867, ERR2221400.contigs.RAST.CDS.4952, ERR2221400.contigs.RAST.CDS.2191, ERR2221400.contigs.RAST.CDS.5718, ERR2221400.contigs.RAST.CDS.4133, ERR2221400.contigs.RAST.CDS.5502, ERR2221400.contigs.RAST.CDS.2188, ERR2221400.contigs.RAST.CDS.2083, ERR2221400.contigs.RAST.CDS.3434